Organism: Pseudosulfitobacter pseudonitzschiae. Proteins placed by automatic annotation (unreviewed entries).

Sub-pathway: heme A from heme O
Step 1 of 1: heme a synthase (EC 1.17.99.9). Genes: ctaA (SUH3_04685, A0A073IYL1), ctaA (SULPSESMR1_01600, A0A221K0I2)
  Fe(II)-heme o + 2 A + H2O = Fe(II)-heme a + 2 AH2 [RHEA:63388]

Pathway: heme A biosynthesis (porphyrin-containing compound metabolism) in Pseudosulfitobacter pseudonitzschiae.
